Quorum sensing - Dolichospermum sp. UHCC 0315A
KEGG pathway dou02024
Organism: Dolichospermum sp. UHCC 0315A (Prokaryotes > Bacteria > Cyanobacteriota > Dolichospermum)
Genes are placed on KEGG's reference pathway by orthology. The organism may not use every step.
Class: Cellular Processes > Cellular community - prokaryotes

Genes:
* hfq (BMF77_01422): RNA-binding protein Hfq [K03666]
* trpE_2 (BMF77_04276): Anthranilate synthase component 1 [K01657; EC 4.1.3.27]
* pabA (BMF77_03466): Aminodeoxychorismate/anthranilate synthase component 2 [K01658; EC 4.1.3.27]
* aroF_1 (BMF77_01241): Phospho-2-dehydro-3-deoxyheptonate aldolase, Tyr-sensitive [K01626; EC 2.5.1.54]
* potD_1 (BMF77_01093): Spermidine/putrescine-binding periplasmic protein [K02055]
* BMF77_02926: Long-chain-fatty-acid--CoA ligase FadD15 [K01897; EC 6.2.1.3]
* BMF77_04383: Mannan endo-1,4-beta-mannosidase [K01218; EC 3.2.1.78]
* ribD_2 (BMF77_04663): Riboflavin biosynthesis protein RibD [K11752; EC 3.5.4.26, 1.1.1.193]
* BMF77_00502: putative ABC transporter-binding protein [K02035]
* BMF77_00503: putative ABC transporter-binding protein [K02035]
* hbpA (BMF77_02786): Heme-binding protein A [K02035]
* gsiC (BMF77_02670): Glutathione transport system permease protein GsiC [K02033]
* dppB (BMF77_02787): Dipeptide transport system permease protein DppB [K02033]
* oppC (BMF77_02788): Oligopeptide transport system permease protein OppC [K02034]
* gsiD (BMF77_03020): Glutathione transport system permease protein GsiD [K02034]
* gsiA_1 (BMF77_00444): Glutathione import ATP-binding protein GsiA [K02031]
* gsiA_2 (BMF77_02874): Glutathione import ATP-binding protein GsiA [K02031]
* yidC (BMF77_03334): Membrane protein insertase YidC [K03217]
* BMF77_03700: Thermophilic serine proteinase [K14645; EC 3.4.21.-]
* secE (BMF77_00127): Protein translocase subunit SecE [K03073]
* BMF77_02171: hypothetical protein [K03075]
* secY (BMF77_02226): Protein translocase subunit SecY [K03076]
* secA (BMF77_02391): Protein translocase subunit SecA [K03070; EC 7.4.2.8]
* ftsY (BMF77_04074): Signal recognition particle receptor FtsY [K03110]
* ffh (BMF77_00860): Signal recognition particle protein [K03106; EC 3.6.5.4]
